Organism: Ananas comosus
Source: MapMan bin assignment (PLAZA 5.0)

Genes assigned to this bin (4):
- LOC109724897 (translocase of chloroplast 90, chloroplastic)
- LOC109727751 (translocase of chloroplast 159, chloroplastic-like)
- LOC109718661 (translocase of chloroplast 159, chloroplastic-like)
- LOC109707300 (translocase of chloroplast 120, chloroplastic-like)

MapMan bin: Protein translocation > chloroplast > outer envelope TOC translocation system > receptor GTPase (Toc90/120/132/159)
Identifier: 23.1.2.2
Parent bin: Protein translocation > chloroplast > outer envelope TOC translocation system
